N-Glycan biosynthesis in Ajellomyces capsulata (strain NAm1 / WU24)
Subsystem of Path2Models BMID000000142240, a genome-scale metabolic model of Ajellomyces capsulata (strain NAm1 / WU24). It holds 22 reactions and 28 genes.
The model assigns no subsystems; reactions are grouped by the KEGG pathway of their KEGG reaction, so a group may be only a fragment of its pathway. Arrows are two-way because the pipeline did not curate directions.

1. Dolichyl-diphosphate phosphohydrolase (MNXR35549_i), EC 3.6.1.43
   H2O + Dolichyl diphosphate <-> 2 H(+) + Dolichyl phosphate + phosphate  (intracellular)
   Genes: HCAG_05126

2. GDPmannose:dolichyl-phosphate O-beta-D-mannosyltransferase (MNXR59218_i), EC 2.4.1.83
   H(+) + GDP-alpha-D-mannose + Dolichyl phosphate <-> Dolichyl phosphate D-mannose + GDP(2-)  (intracellular)
   Genes: HCAG_07701 or HCAG_04757 or HCAG_00114

3. R06259_c (MNXR36297_i), EC 2.4.1.259
   Dolichyl phosphate + MNXM9265 <-> Dolichyl phosphate D-mannose + MNXM9262  (intracellular)
   Genes: HCAG_06711

4. R06258_c (MNXR36296_i), EC 2.4.1.258
   Dolichyl phosphate + MNXM9262 <-> Dolichyl phosphate D-mannose + (alpha-D-Mannosyl)4-beta-D-mannosyl-diacetylchitobiosyldiphosphodolichol  (intracellular)
   Genes: HCAG_02634

5. R06261_c (MNXR36299_i), EC 2.4.1.261
   Dolichyl phosphate D-mannose + MNXM9273 <-> (alpha-D-Mannosyl)8-beta-D-mannosyl-diacetylchitobiosyldiphosphodolichol + Dolichyl phosphate  (intracellular)
   Genes: HCAG_06711

6. R06262_c (MNXR36300_i), EC 2.4.1.267
   Dolichyl phosphate + MNXM9336 <-> (alpha-D-Mannosyl)8-beta-D-mannosyl-diacetylchitobiosyldiphosphodolichol + Dolichyl beta-D-glucosyl phosphate  (intracellular)
   Genes: HCAG_01909

7. UDPglucose:dolichyl-phosphate beta-D-glucosyltransferase (MNXR59215_i), EC 2.4.1.117
   UDP + Dolichyl beta-D-glucosyl phosphate <-> UDP-D-glucose(2-) + Dolichyl phosphate  (intracellular)
   Genes: HCAG_08398

8. R06264_c (MNXR36302_i), EC 2.4.1.-, 2.4.1.256
   Dolichyl phosphate + MNXM9308 <-> Dolichyl beta-D-glucosyl phosphate + MNXM9258  (intracellular)
   Genes: HCAG_07825

9. R06263_c (MNXR36301_i), EC 2.4.1.265
   Dolichyl phosphate + MNXM9258 <-> Dolichyl beta-D-glucosyl phosphate + MNXM9336  (intracellular)
   Genes: HCAG_06519

10. Dolichyl-beta-D-glucosyl-phosphate dolichylphosphohydrolase (MNXR59216_i), EC 3.1.4.48
   H2O + Dolichyl beta-D-glucosyl phosphate <-> H(+) + D-glucopyranose + Dolichyl phosphate  (intracellular)
   Genes: HCAG_08398

11. MNXR16404_i, EC 3.2.1.84
   H2O + MNXM9298 <-> D-glucopyranose + MNXM9295  (intracellular)
   Genes: HCAG_00545

12. MNXR16405_i, EC 3.2.1.84
   H2O + MNXM9295 <-> D-glucopyranose + MNXM6479  (intracellular)
   Genes: HCAG_00545

13. R05982_c (MNXR16406_i), EC 3.2.1.113
   4 H2O + MNXM6479 <-> 4 D-mannopyranose + MNXM9328  (intracellular)
   Genes: HCAG_02354 or HCAG_04182 or HCAG_05294 or HCAG_06505

14. MNXR16403_i, EC 3.2.1.106
   H2O + MNXM9288 <-> D-glucopyranose + MNXM9298  (intracellular)
   Genes: HCAG_05129

15. glycosyl transferase family 1 protein (MNXR60021_i), EC 2.4.1.131
   GDP-alpha-D-mannose + MNXM9326 <-> GDP(2-) + (alpha-D-Mannosyl)4-beta-D-mannosyl-diacetylchitobiosyldiphosphodolichol  (intracellular)
   Genes: HCAG_05538

16. GDPmannose:glycolipid 1,3-alpha-D-mannosyltransferase (MNXR59757_i), EC 2.4.1.132
   GDP(2-) + alpha-D-Mannosyl-beta-D-mannosyl-diacetylchitobiosyldiphosphodolichol <-> beta-D-Mannosyldiacetylchitobiosyldiphosphodolichol + GDP-alpha-D-mannose  (intracellular)
   Genes: HCAG_00318

17. GDPmannose:chitobiosyldiphosphodolichol beta-D-mannosyltransferase (MNXR59659_i), EC 2.4.1.142
   GDP(2-) + beta-D-Mannosyldiacetylchitobiosyldiphosphodolichol <-> N,N'-Diacetylchitobiosyldiphosphodolichol + GDP-alpha-D-mannose  (intracellular)
   Genes: HCAG_08624

18. UDP-N-acetyl-D-glucosamine:N-acetyl-D-glucosaminyl diphosphodolichol N-acetyl-D-glucosaminyltransferase (MNXR59657_i), EC 2.4.1.141
   H(+) + UDP + N,N'-Diacetylchitobiosyldiphosphodolichol <-> UDP-N-acetyl-alpha-D-glucosamine(2-) + N-Acetyl-D-glucosaminyldiphosphodolichol  (intracellular)
   Genes: HCAG_05548 or HCAG_07054

19. MNXR59987_i, EC 2.4.1.144
   MNXM4136 + UDP-N-acetyl-alpha-D-glucosamine(2-) <-> MNXM13387 + UDP  (intracellular)
   Genes: HCAG_01215

20. GDP-mannose:glycolipid 1,2-alpha-D-mannosyltransferase (MNXR60020_i), EC 2.4.1.131
   GDP-alpha-D-mannose + MNXM9296 <-> GDP(2-) + MNXM9326  (intracellular)
   Genes: HCAG_05538

21. GDP-D-mannose:D-Man-alpha-(1->3)-D-Man-beta-(1->4)-D-GlcNAc-beta-(1->4)-D-GlcNAc-diphosphodolichol alpha-6-mannosyltransferase (MNXR60052_i), EC 2.4.1.257
   GDP(2-) + MNXM9296 <-> alpha-D-Mannosyl-beta-D-mannosyl-diacetylchitobiosyldiphosphodolichol + GDP-alpha-D-mannose  (intracellular)
   Genes: HCAG_00318

22. R05976_c (MNXR36248_i), EC 2.4.99.18
   Dolichyl diphosphate + MNXM9288 <-> Protein asparagine + MNXM9308  (intracellular)
   Genes: HCAG_02726 or HCAG_00671 or HCAG_02030 or HCAG_03679 or HCAG_04601 or HCAG_06200